# Carbon fixation pathways in prokaryotes - Phyllobacterium meliloti
KEGG pathway pmel00720
Organism: Phyllobacterium meliloti (Prokaryotes > Bacteria > Alphaproteobacteria > Phyllobacterium)
Genes are placed on KEGG's reference pathway by orthology. The organism may not use every step.
Only part of this genome's gene assignments is listed here.
Class: Metabolism > Energy metabolism

Reductive citrate cycle (Arnon-Buchanan cycle) (module M00173, partly present)
1. Acetyl-CoA => Pyruvate. Reaction R01196 or R10866.
2. Pyruvate => Phosphoenolpyruvate. ATP + Pyruvate + Orthophosphate <=> AMP + Phosphoenolpyruvate + Diphosphate (R00206, EC 2.7.9.1). Catalysed by pyruvate, orthophosphate dikinase: ppdK (LLE53_010255).
3. Phosphoenolpyruvate => Oxaloacetate. Reaction R00345.
- Alternative to steps 2-3: Pyruvate => Oxaloacetate. ATP + Pyruvate + HCO3- <=> ADP + Orthophosphate + Oxaloacetate (R00344, EC 6.4.1.1). Catalysed by pyruvate carboxylase: pyc (LLE53_016640).
4. Oxaloacetate => (S)-Malate. (S)-Malate + NAD+ <=> Oxaloacetate + NADH + H+ (R00342, EC 1.1.1.37). Catalysed by malate dehydrogenase: mdh (LLE53_015610).
5. (S)-Malate <=> Fumarate. (S)-Malate <=> Fumarate + H2O (R01082, EC 4.2.1.2). Catalysed by fumarate hydratase, class II: fumC (LLE53_011320).
6. Fumarate <=> Succinate. Quinone + Succinate <=> Hydroquinone + Fumarate (R02164, EC 1.3.5.1). Catalysed by succinate dehydrogenase flavoprotein subunit: sdhA (LLE53_015755); succinate dehydrogenase iron-sulfur subunit: LLE53_015760; succinate dehydrogenase membrane anchor subunit: sdhD (LLE53_015750).
7. Succinate => Succinyl-CoA. ATP + Succinate + CoA <=> ADP + Orthophosphate + Succinyl-CoA (R00405, EC 6.2.1.5). Catalysed by succinyl-CoA synthetase alpha subunit: sucD (LLE53_015620), sucD (LLE53_019760), sucD (LLE53_019800); succinyl-CoA synthetase beta subunit: sucC (LLE53_015615), sucC (LLE53_019765), sucC (LLE53_019795).
8. Succinyl-CoA => 2-Oxoglutarate. Reaction R01197.
9. 2-Oxoglutarate => Isocitrate. Reaction R00267.
10. Isocitrate => cis-Aconitate. Isocitrate <=> cis-Aconitate + H2O (R01900, EC 4.2.1.3). Catalysed by aconitate hydratase A / 2-methylisocitrate dehydratase: acnA (LLE53_015535).
11. cis-Aconitate => Citrate. Citrate <=> cis-Aconitate + H2O (R01325, EC 4.2.1.3). Catalysed by aconitate hydratase A / 2-methylisocitrate dehydratase: acnA.
12. Citrate => (3S)-Citryl-CoA. Reaction R01322.
13. (3S)-Citryl-CoA => Oxaloacetate + Acetyl-CoA. Reaction R00354.

Further reactions
- Acetyl-CoA => Malonyl-CoA. ATP + Acetyl-CoA + HCO3- <=> ADP + Orthophosphate + Malonyl-CoA (R00742, EC 6.4.1.2). Catalysed by acetyl-CoA carboxylase carboxyl transferase subunit beta: accD (LLE53_015050).
- 10-Formyltetrahydrofolate => 5,10-Methenyltetrahydrofolate. 5,10-Methenyltetrahydrofolate + H2O <=> 10-Formyltetrahydrofolate + H+ (R01655, EC 3.5.4.9). Catalysed by methylenetetrahydrofolate dehydrogenase (NADP+) / methenyltetrahydrofolate cyclohydrolase: folD (LLE53_011650).
- 5,10-Methenyltetrahydrofolate => 5,10-Methylenetetrahydrofolate. 5,10-Methylenetetrahydrofolate + NADP+ <=> 5,10-Methenyltetrahydrofolate + NADPH (R01220, EC 1.5.1.5). Catalysed by methylenetetrahydrofolate dehydrogenase (NADP+) / methenyltetrahydrofolate cyclohydrolase: folD.
- Acetate => Acetyl-CoA. ATP + Acetate + CoA <=> AMP + Diphosphate + Acetyl-CoA (R00235, EC 6.2.1.1). Catalysed by acetyl-CoA synthetase: acs (LLE53_016085).
